Exchange and demand reactions in Oceanospirillum linum ATCC 11336
Subsystem of EMBL GEMs Oceanospirillum linum ATCC 11336, a genome-scale metabolic model of Oceanospirillum linum ATCC 11336. It holds 131 reactions.

Boundary reactions, extracellular space, both ways: D-Glucose; H2O; H+; D-Glycerate 2-phosphate; 3,4-Dihydroxybenzoate; L-Leucine; 3 Hydroxyphenylacetic acid; L-alanine-D-glutamate-meso-2,6-diaminoheptanedioate; 4-Hydroxybenzaldehyde; 4-Hydroxybenzoate; L-Alanine; 4-Hydroxy-L-threonine; Chloride; L-Arabinose; Acetoacetate; Acetaldehyde; Acetate; Choline; Cis-Aconitate; Phosphate; Ammonium; Adenine; 2-Oxoglutarate; L-Malate; L-Asparagine; L-Cysteine; D-Alanine; L-Glutamine; Glycine; Allantoin; Cys-Gly; D Arabinose; Fe3+; L-Lysine; Arsenite; Arsenate; Potassium; L-Proline; Methanol; Butanesulfonate; Butyrate (n-C4:0); Benzaldehyde; Benzoate; Calcium; Citrate; Magnesium; Mn2+; Co2+; Zinc; Succinate; CO2; Cu2+; Cu+; O2; L-Cystathionine; L-Glutamate; Decanoate (n-C10:0); Dodecanoate (n-C12:0); Deoxyribose; Hexadecanoate (n-C16:0); Hexadecenoate (n-C16:1); Octadecanoate (n-C18:0); Octadecenoate (n-C18:1); Tetradecanoate (n-C14:0); Ethanolamine; Ethanol; H2; Fe2+; Enterochelin; Fe-enterobactin; Formamide; D-Fructose; Fumarate; Sn-Glycero-3-phosphoethanolamine; D-Glucuronate; Glycerol 3-phosphate; Glycine betaine; Glycerol; 4-Amino-4-deoxy-L-arabinose modified core oligosaccharide lipid A (G. metallireducens, variant 1); Guanine; Hydrogen sulfide; 3-hydroxycinnamic acid; Protoheme; L-Histidine; 4-Hydroxyphenylacetate; Hypoxanthine; Hexanoate (n-C6:0); Taurine; Isobutyrate; Isocitrate; L-Isoleucine; Myo-Inositol; KDO(2)-lipid IV(A); L-Lactate; L-Methionine; Molybdate; Undecaprenyl diphosphate; Nitrite; Nitrate; Nitric oxide; Oxaloacetate; Octanoate (n-C8:0); Phenylacetic acid; Propionate (n-C3:0); L-Prolinylglycine; Putrescine; Pyridoxine; Pyruvate; Sulfate; L-Tyrosine; L-Valine; Spermidine; Urea; Salmochelin-S4-Fe-III; Salmochelin-S4; Sulfite; Sulfur; Tetrathionate; Toluene; Thiosulfate; Tetradecenoate (n-C14:1); Undecaprenyl phosphate; Uracil; Xanthosine.

Boundary reactions, cytosol, leaves the system: 2-Octaprenyl-6-hydroxyphenol; P-Cresol; 4-Hydroxy-benzyl alcohol; 5'-deoxyribose; Bis-molybdopterin guanine dinucleotide; Lipoate (protein bound); Siroheme.